CDP-diacylglycerol biosynthesis I in Chlorella ohadii
Subsystem of Chlorella Ohadii GEM (fayazsoleymani/c_ohadii_GEM), a genome-scale metabolic model of Chlorella ohadii. It holds 4 reactions and 14 genes.
The model file names no subsystems; reactions are grouped by the subsystem or pathway that their identifiers have in BiGG, VMH, KEGG or MetaCyc, so a group may be only a fragment of its pathway.

1. phosphatidate cytidylyltransferase;CTP:phosphatidate cytidyltransferase;CDP-diacylglycerol synthase (arm_CDPDIGLYSYN-RXN), EC 2.7.7.41
   CTP [endoplasmicReticulum] + L-PHOSPHATIDATE [endoplasmicReticulum] + H+ [endoplasmicReticulum] → pmet_CDPDIGLYSYN-RXN [0]
   Genes: KAI7843445.1 or KAI7835882.1 or KAI7838586.1

2. NMN 5'-nucleotidase;beta-nicotinamide D-ribonucleotide phosphohydrolase (RXN-5841), EC 3.1.3.5
   beta-nicotinamide D-ribonucleotide + H2O → 1-(beta-D ribofuranosyl)nicotinamide + phosphate  (cytoplasm)
   Genes: KAI7841826.1 or KAI7843965.1

3. prunasin hydrolase (arm_PRUNASIN-BETA-GLUCOSIDASE-RXN), EC 3.2.1.118
   (R)-prunasin [cytoplasm] + H2O [cytoplasm] → pmet_PRUNASIN-BETA-GLUCOSIDASE-RXN [0]
   Genes: KAI7837513.1 or KAI7841512.1 or KAI7841916.1 or KAI7839664.1 or KAI7836464.1 or KAI7836814.1

4. coproporphyrinogen III oxidase;coproporphyrinogen-III oxidase_thylakoidPlastid (arm_RXN0-1461), EC 1.3.3.3
   2 H+ [thylakoidPlastid] + oxygen [thylakoidPlastid] + coproporphyrinogen III [thylakoidPlastid] → pmet_RXN0-1461 [0]
   Genes: KAI7837822.1 or KAI7840864.1 or KAI7842332.1

Genes: KAI7843445.1, KAI7835882.1, KAI7838586.1, KAI7841826.1, KAI7843965.1, KAI7837513.1, KAI7841512.1, KAI7841916.1, KAI7839664.1, KAI7836464.1, KAI7836814.1, KAI7837822.1, KAI7840864.1, KAI7842332.1